EMBL GEMs Moraxella oblonga NBRC 102422: Murein Biosynthesis
Organism: Moraxella oblonga NBRC 102422
12 reactions and 8 genes.
The model file names no subsystems; reactions are grouped by the subsystem or pathway that their identifiers have in BiGG, VMH, KEGG or MetaCyc, so a group may be only a fragment of its pathway.

- H2O + Two linked disacharide pentapeptide and tripeptide murein units (uncrosslinked, middle of chain) -> D-Alanine + Two linked disacharide tetrapeptide and tripeptide murein units (uncrosslinked, middle of chain) in the periplasm. Murein D,D-carboxypeptidase (murein5p3p) (periplasm) (EC 3.4.16.4), encoded by WP_066802411.1 or WP_066802905.1.
- H2O + Two linked disacharide tetrapeptide and tripeptide murein units (uncrosslinked, middle of chain) -> D-Alanine + Two linked disacharide tripeptide murein units (uncrosslinked, middle of chain) in the periplasm. Murein L,D-carboxypeptidase (murein4p3p) (periplasm) (EC 3.4.17.13), no gene assigned.
- 2 Undecaprenyl-diphospho-N-acetylmuramoyl-(N-acetylglucosamine)-L-ala-D-glu-meso-2,6-diaminopimeloyl-D-ala-D-ala [cytosol] -> 2 H+ [cytosol] + 2 Undecaprenyl diphosphate [cytosol] + Two linked disacharide pentapeptide murein units (uncrosslinked, middle of chain) [periplasm]. Murein polymerizing transglycosylase, encoded by WP_066803101.1 or WP_084349593.1 or WP_084349646.1 or (WP_066802147.1 and WP_066803101.1) or (WP_066802147.1 and WP_084349646.1).
- Two linked disacharide pentapeptide murein units (uncrosslinked, middle of chain) -> D-Alanine + Two disacharide linked murein units, pentapeptide crosslinked tetrapeptide (A2pm->D-ala) (middle of chain) in the periplasm. Murein crosslinking transpeptidase 1A:(A2pm->D-ala) (periplasm), encoded by WP_066802084.1 or WP_066803101.1 or WP_084349637.1 or WP_084349646.1.
- H2O + Two disacharide linked murein units, pentapeptide crosslinked tetrapeptide (A2pm->D-ala) (middle of chain) -> D-Alanine + Two disacharide linked murein units, tetrapeptide corsslinked tetrapeptide (A2pm->D-ala) (middle of chain) in the periplasm. Murein D,D-carboxypeptidase (murein5px4p) (periplasm) (EC 3.4.16.4), encoded by WP_066802411.1 or WP_066802905.1.
- Two linked disacharide pentapeptide murein units (uncrosslinked, middle of chain) -> D-Alanyl-D-alanine + Two disacharide linked murein units, pentapeptide corsslinked tripeptide (A2pm->A2pm) (middle of chain) in the periplasm. Murein crosslinking transpeptidase 1B:(A2pm->A2pm) (periplasm), encoded by WP_066803101.1 or WP_084349646.1.
- H2O + Two linked disacharide pentapeptide murein units (uncrosslinked, middle of chain) -> D-Alanine + Two linked disacharide pentapeptide and tetrapeptide murein units (uncrosslinked, middle of chain) in the periplasm. Murein D,D-carboxypeptidase (murein5p5p) (periplasm) (EC 3.4.16.4), encoded by WP_066802411.1 or WP_066802905.1.
- H2O + Two linked disacharide pentapeptide and tetrapeptide murein units (uncrosslinked, middle of chain) -> D-Alanine + Two linked disacharide tetrapeptide murein units (uncrosslinked, middle of chain) in the periplasm. Murein D,D-carboxypeptidase (murein5p4p) (periplasm) (EC 3.4.16.4), encoded by WP_066802411.1 or WP_066802905.1.
- H2O + Two linked disacharide tetrapeptide murein units (uncrosslinked, middle of chain) -> D-Alanine + Two linked disacharide tetrapeptide and tripeptide murein units (uncrosslinked, middle of chain) in the periplasm. Murein L,D-carboxypeptidase (murein4p4p) (periplasm) (EC 3.4.17.13), no gene assigned.
- Undecaprenyl-diphospho-N-acetylmuramoyl-(N-acetylglucosamine)-L-ala-D-glu-meso-2,6-diaminopimeloyl-D-ala-D-ala [cytosol] + Two linked disacharide pentapeptide murein units (uncrosslinked, middle of chain) [periplasm] -> H+ [cytosol] + Undecaprenyl diphosphate [cytosol] + Three linked disacharide pentapeptide murein units (uncrosslinked, middle of chain) [periplasm]. Murein polymerizing transglycosylase 2 (three linked units), encoded by WP_066803101.1 or WP_084349593.1 or WP_084349646.1 or (WP_066802147.1 and WP_066803101.1) or (WP_066802147.1 and WP_084349646.1).
- Three linked disacharide pentapeptide murein units (uncrosslinked, middle of chain) -> 2 D-Alanine + Three disacharide linked murein units (pentapeptide crosslinked tetrapeptide (A2pm->D-ala) tetrapeptide corsslinked tetrapeptide (A2pm->D-ala)) (middle of chain) in the periplasm. Murein crosslinking transpeptidase 1A:(A2pm->D-ala) (periplasm), encoded by WP_066802084.1 or WP_066803101.1 or WP_084349637.1 or WP_084349646.1.
- H2O + Three disacharide linked murein units (pentapeptide crosslinked tetrapeptide (A2pm->D-ala) tetrapeptide corsslinked tetrapeptide (A2pm->D-ala)) (middle of chain) -> D-Alanine + Three disacharide linked murein units (tetrapeptide crosslinked tetrapeptide (A2pm->D-ala) & tetrapeptide corsslinked tetrapeptide (A2pm->D-ala)) (middle of chain) in the periplasm. Murein D,D-carboxypeptidase (murein5px4px4p) (periplasm) (EC 3.4.16.4), encoded by WP_066802411.1 or WP_066802905.1.